Organism: Candidatus Chryseopegocella kryptomonas. Proteins placed by automatic annotation (unreviewed entries).

Other members. Genes: efp (JGI23_00658, A0A0P1MUM9), efp (JGI23_00883, A0A0P1MWJ9)

Pathway: polypeptide chain elongation (protein biosynthesis) in Candidatus Chryseopegocella kryptomonas.
